Phospholipid biosynthesis in Halanaerobium hydrogeniformans sapolanicus

Genome GCF_000166415.1 (Clostridia); 6 of 8 orthologous groups present.

- PlsC, 1-acyl-sn-glycerol-3-phosphate acyltransferase (COG0204; EC 2.3.1.51): HALSA_RS07855 (WP_013406047.1, 195 aa)
- CdsA, CDP-diglyceride synthetase (COG0575; EC 2.7.7.41): HALSA_RS06760 (WP_013405846.1, 276 aa)
- Cls, Phosphatidylserine/phosphatidylglycerophosphate/cardiolipin synthase (COG1502; EC 2.7.8.8): HALSA_RS00525 (WP_013404694.1, 472 aa)
- PgsA, Phosphatidylglycerophosphate synthase (COG0558; EC 2.7.8.5): HALSA_RS06440 (WP_013405790.1, 176 aa), HALSA_RS07805 (WP_013406037.1, 178 aa)
- PgpA, Phosphatidylglycerophosphatase A (COG1267; EC 3.1.3.27): HALSA_RS06435 (WP_013405789.1, 146 aa), HALSA_RS09095 (WP_013406279.1, 159 aa)
- PgpB, Membrane-associated phospholipid phosphatase (COG0671; EC 3.1.3.27): HALSA_RS12535 (WP_013406836.1, 168 aa)
Not found in this genome: PlsB (COG2937), Psd (COG0688)
